Organism: Trichophyton verrucosum HKI 0517. Proteins placed by automatic annotation (unreviewed entries).

Sub-pathway: allantoate from (S)-allantoin
Step 1 of 1: allantoinase (EC 3.5.2.5). Genes: TRV_03274 (D4D839)
  (S)-allantoin + H2O = allantoate + H(+) [RHEA:17029]

Pathway: (S)-allantoin degradation (nitrogen metabolism) in Trichophyton verrucosum HKI 0517.
